Transport reactions in the metabolic network rhea_STAA8 of Staphylococcus aureus (strain NCTC 8325 / PS 47)

- L-proline [generic compartment 1] + Na(+) [generic compartment 1] <=> L-proline [generic compartment 2] + Na(+) [generic compartment 2]. Genes: SAOUHSC_02119
- fluoride [generic compartment 1] <=> fluoride [generic compartment 2]. Genes: SAOUHSC_01903 or SAOUHSC_01904
